# Ras signaling pathway - Prionailurus bengalensis (leopard cat)
KEGG pathway pbg04014
Organism: Prionailurus bengalensis (leopard cat) (Eukaryotes > Animals > Mammals > Carnivora)
The steps and any description are KEGG's general ones. This genome's genes are matched to them by orthology.
Class: Environmental Information Processing > Signal transduction

[Interactions and regulation (reference wiring, genes placed by orthology)]
GDP binds HRAS group (HRAS, KRAS, NRAS, MRAS, RRAS, RRAS2).
NF1 activates HRAS group.
HRAS group activates RASSF1, RASSF5, TIAM1, PIK3CD group (PIK3CD, PIK3CA, PIK3CB, PIK3R3, PIK3R2, PIK3R1), AFDN, RAF1, RALGDS group (RALGDS, 122478439 [RALGDS], 122478535 [RALGDS], 122478537 [RALGDS], 122497556 [RALGDS], 122497557 [RALGDS]), RGL1, RGL2, PLCE1, RIN1 and RALBP1.
HRAS group inhibits BRAP and RAPGEF5.
RASSF5 activates STK4.
RASSF1 activates STK4 and TIAM1.
RASSF1 binds RASSF5.
STK4 binds STK4.
TIAM1 activates RAC1 group (RAC1, RAC2, RAC3, 122474541 [RAC1]).
RAC1 group activates PAK1 group (PAK1, PAK2, PAK3, PAK4, PAK5, PAK6) and RHOA.
PIK3CD group activates RAC1 group.
PIK3CD group activates Phosphatidylinositol-3,4,5-trisphosphate.
Phosphatidylinositol-3,4,5-trisphosphate activates TIAM1 and AKT1/AKT3/AKT2.
AKT1/AKT3/AKT2 activates IKBKG/CHUK/IKBKB.
AKT1/AKT3/AKT2 inhibits BAD and RALGAPA1/RALGAPA2/RALGAPB by phosphorylation.
AKT1/AKT3/AKT2 inhibits FOXO4.
BAD inhibits BCL2L1.
IKBKG/CHUK/IKBKB activates NFKB1/RELA.
RALGAPA1/RALGAPA2/RALGAPB inhibits RALA/RALB.
RALA/RALB activates MAPK10/MAPK9/MAPK8, EXOC2, PLD2/PLD1 and RALBP1.
EXOC2 activates TBK1.
TBK1 activates REL.
RALBP1 activates CDC42/122480120 [CDC42] and RAC1 group.
CDC42/122480120 [CDC42] activates MAPK10/MAPK9/MAPK8.
FOXO4 activates FASLG.
RGL2 activates RALA/RALB.
RGL1 activates RALA/RALB.
RALGDS group activates RALA/RALB.
RAF1 activates MAP2K1/MAP2K2 by phosphorylation.
MAP2K1/MAP2K2 activates MAPK1/MAPK3 by phosphorylation.
MAPK1/MAPK3 activates PLA2G1B group (PLA2G1B, PLA2G3, PLA2G5, PLA2G2D, PLA2G2F, PLA2G2C, PLA2G12B, PLA2G4F, PLA2G4E, PLA2G4D, PLA2G4A, PLA2G6, PLAAT3, 122491474 [PLA1A], 122471641 [PLA2G], 122479555 [PLA2G], 122468734 [PLA2G4]), ELK1 and ETS1/ETS2.
RAPGEF5 activates RAP1A/RAP1B.
BRAP inhibits KSR1/KSR2.
PLCE1 activates Diacylglycerol and D-myo-Inositol 1,4,5-trisphosphate.
Diacylglycerol activates PRKCA/PRKCB/PRKCG.
RALBP1 activates ARF6.
ARF6 activates RAC1/122474541 [RAC1].
RIN1 activates ABL1/ABL2 and RAB5A/RAB5B/RAB5C.
RASA1 group (RASA1, RASA2, RASA3, RASA4B, SYNGAP1, RASAL1, RASAL2, RASAL3) activates HRAS group.
EGF group (EGF, TGFA, FGF1, FGF2, FGF20, FGF7, FGF6, FGF17, FGF16, FGF5, FGF9, FGF4, FGF3, FGF22, FGF18, FGF8, FGF10, FGF19, FGF21, FGF23, NGF, BDNF, NTF3, NTF4, INS, IGF1, IGF2, PDGFA, PDGFB, PDGFC, PDGFD, CSF1, KITLG, FLT3LG, VEGFA, VEGFB, PGF, VEGFC, VEGFD, HGF, ANGPT1, ANGPT2, ANGPT4, EFNA3, EFNA1, EFNA4, EFNA2, EFNA5) activates EGFR group (EGFR, FGFR1, FGFR2, FGFR3, FGFR4, NGFR, NTRK1, NTRK2, INSR, IGF1R, PDGFRA, PDGFRB, CSF1R, KIT, FLT3, FLT1, FLT4, KDR, MET, TEK, EPHA2).
EGFR group activates SHC1 group (SHC1, SHC2, SHC3, SHC4).
SHC1 group binds GRB2.
GRB2 binds GAB1/GAB2 and PTPN11/122479767 [PTPN11].
GRB2 activates SOS2/SOS1.
SOS2/SOS1 activates HRAS group.
HTR7 activates GNB1 group (GNB1, GNB2, GNB3, GNB4, GNB5, GNG2, GNG3, GNG5, GNG7, GNG8, GNG10, GNG11, GNG12, GNG14, GNG13, GNGT1, GNGT2, 122482482 [GNG3]).
HTR7 indirectly activates 3',5'-Cyclic AMP and Calcium cation.
3',5'-Cyclic AMP activates PRKACB/PRKACA.
PRKACB/PRKACA activates RASGRF1/RASGRF2 by phosphorylation.
RASGRF1/RASGRF2 activates HRAS group.
GNB1 group activates RASGRF1/RASGRF2.
Calcium cation activates CALML4 group (CALML4, CALM1, CALML6, CALM3, CALM2, 122472197 [CALM], 122472667 [CALM]).
CALML4 group activates RASGRF1/RASGRF2.
122496751 [ZAP70] activates LAT.
LAT activates PLCG1/PLCG2.
PLCG1/PLCG2 activates Diacylglycerol.
Diacylglycerol indirectly activates RASGRP1 group (RASGRP1, RASGRP2, RASGRP3, RASGRP4).
RASGRP1 group activates HRAS group.
GTP binds HRAS group.
SHOC2 binds HRAS group and RAF1.
SOS2/SOS1 activates HRAS/KRAS/NRAS and MRAS.
MRAS activates RASSF5, PIK3CD group, AFDN and RAPGEF5.
HRAS/KRAS/NRAS activates RASSF5, TIAM1, PIK3CD group, AFDN, RAF1, BRAP, RALGDS group, PLCE1 and RIN1.
RASGRP1 group activates HRAS/KRAS/NRAS.
RASGRF1 activates HRAS/KRAS/NRAS, MRAS and RRAS.
RRAS activates RASSF5, PIK3CD group, RAF1, RALGDS group, PLCE1 and RALBP1.

[Genes]
PIK3CD (122482064): phosphatidylinositol 4,5-bisphosphate 3-kinase catalytic subunit delta isoform isoform X1 [K00922; EC 2.7.1.153]
PIK3CA (122491710): phosphatidylinositol 4,5-bisphosphate 3-kinase catalytic subunit alpha isoform [K00922; EC 2.7.1.153]
PIK3CB (122491934): LOW QUALITY PROTEIN: phosphatidylinositol 4,5-bisphosphate 3-kinase catalytic subunit beta isoform [K00922; EC 2.7.1.153]
PLA2G1B (122470300): phospholipase A2 [K01047; EC 3.1.1.4]
PLA2G3 (122470967): group 3 secretory phospholipase A2 [K01047; EC 3.1.1.4]
122471641: group 10 secretory phospholipase A2-like [K01047; EC 3.1.1.4]
122479555: group IIE secretory phospholipase A2 [K01047; EC 3.1.1.4]
PLA2G5 (122480028): phospholipase A2 group V isoform X1 [K01047; EC 3.1.1.4]
PLA2G2D (122480029): group IID secretory phospholipase A2 [K01047; EC 3.1.1.4]
PLA2G2F (122480030): group IIF secretory phospholipase A2 isoform X1 [K01047; EC 3.1.1.4]
PLA2G2C (122480031): putative inactive group IIC secretory phospholipase A2 [K01047; EC 3.1.1.4]
PLA2G12B (122492878): group XIIB secretory phospholipase A2-like protein isoform X1 [K01047; EC 3.1.1.4]
PLD2 (122484822): phospholipase D2 [K01115; EC 3.1.4.4]
PLD1 (122491729): phospholipase D1 isoform X1 [K01115; EC 3.1.4.4]
PLCG1 (122496268): 1-phosphatidylinositol 4,5-bisphosphate phosphodiesterase gamma-1 isoform X1 [K01116; EC 3.1.4.11]
BAD (122483950): bcl2-associated agonist of cell death [K02158]
CALML4 (122467625): LOW QUALITY PROTEIN: calmodulin-like protein 4 [K02183]
CALM1 (122469437): calmodulin-1 [K02183]
122472197: calmodulin-like protein 3 [K02183]
122472667: calmodulin-like [K02183]
CALML6 (122479809): calmodulin-like protein 6 [K02183]
CALM3 (122494943): calmodulin-3 isoform X1 [K02183]
CALM2 (122496816): calmodulin-2 [K02183]
NFKB1 (122478010): nuclear factor NF-kappa-B p105 subunit isoform X1 [K02580]
NGF (122480987): beta-nerve growth factor [K02582]
NGFR (122485394): tumor necrosis factor receptor superfamily member 16 [K02583]
PIK3R3 (122480440): phosphatidylinositol 3-kinase regulatory subunit gamma [K02649]
PIK3R2 (122487093): phosphatidylinositol 3-kinase regulatory subunit beta [K02649]
PIK3R1 (122489641): phosphatidylinositol 3-kinase regulatory subunit alpha isoform X1 [K02649]
PRKCA (122485801): protein kinase C alpha type isoform X1 [K02677; EC 2.7.11.13]
ETS1 (122483138): protein C-ets-1 isoform X1 [K02678]
HRAS (122484176): GTPase HRas isoform X1 [K02833]
SOS2 (122469065): son of sevenless homolog 2 isoform X1 [K03099]
SOS1 (122497238): son of sevenless homolog 1 isoform X1 [K03099]
NTRK1 (122475682): high affinity nerve growth factor receptor [K03176; EC 2.7.10.1]
HTR7 (122493012): 5-hydroxytryptamine receptor 7 [K04163]
PRKACB (122480698): cAMP-dependent protein kinase catalytic subunit beta isoform X1 [K04345; EC 2.7.11.11]
PRKACA (122486980): cAMP-dependent protein kinase catalytic subunit alpha isoform X1 [K04345; EC 2.7.11.11]
GNG12 (122480621): guanine nucleotide-binding protein G(I)/G(S)/G(O) subunit gamma-12 [K04347]
GNG14 (122486926): putative guanine nucleotide-binding protein G(I)/G(S)/G(O) subunit gamma-14 [K04347]
RASGRF1 (122468170): ras-specific guanine nucleotide-releasing factor 1 isoform X1 [K04349]
RASGRP1 (122468800): RAS guanyl-releasing protein 1 [K04350]
RASA1 (122490769): LOW QUALITY PROTEIN: ras GTPase-activating protein 1 [K04352]
RAP1A (122480933): ras-related protein Rap-1A isoform X1 [K04353]
BDNF (122483648): LOW QUALITY PROTEIN: brain-derived neurotrophic factor [K04355]
NTF3 (122472160): neurotrophin-3 [K04356]
EGF (122477450): LOW QUALITY PROTEIN: pro-epidermal growth factor [K04357]
FGF20 (122467573): fibroblast growth factor 20 [K04358]
FGF7 (122468669): fibroblast growth factor 7 isoform X1 [K04358]
FGF6 (122472551): fibroblast growth factor 6 [K04358]
FGF17 (122472591): fibroblast growth factor 17 isoform X1 [K04358]
FGF16 (122477434): fibroblast growth factor 16 [K04358]
FGF5 (122478739): fibroblast growth factor 5 isoform X1 [K04358]
FGF9 (122480538): fibroblast growth factor 9 [K04358]
FGF4 (122484103): fibroblast growth factor 4 [K04358]
FGF3 (122484388): fibroblast growth factor 3 [K04358]
FGF22 (122486611): fibroblast growth factor 22 [K04358]
FGF18 (122492387): fibroblast growth factor 18 [K04358]
FGF8 (122492630): fibroblast growth factor 8 [K04358]
FGF10 (122494030): fibroblast growth factor 10 [K04358]
PDGFA (122471191): platelet-derived growth factor subunit A isoform X1 [K04359]
NTRK2 (122474678): BDNF/NT-3 growth factors receptor isoform X1 [K04360; EC 2.7.10.1]
EGFR (122487677): LOW QUALITY PROTEIN: epidermal growth factor receptor [K04361; EC 2.7.10.1]
FGFR1 (122473425): fibroblast growth factor receptor 1 isoform X1 [K04362; EC 2.7.10.1]
PDGFRA (122478872): platelet-derived growth factor receptor alpha [K04363; EC 2.7.10.1]
GRB2 (122485897): growth factor receptor-bound protein 2 [K04364]
RAF1 (122487521): LOW QUALITY PROTEIN: RAF proto-oncogene serine/threonine-protein kinase [K04366; EC 2.7.11.1]
MAP2K1 (122468485): dual specificity mitogen-activated protein kinase kinase 1 isoform X1 [K04368; EC 2.7.12.2]
MAP2K2 (122486708): dual specificity mitogen-activated protein kinase kinase 2 isoform X1 [K04369; EC 2.7.12.2]
MAPK1 (122470517): mitogen-activated protein kinase 1 [K04371; EC 2.7.11.24]
MAPK3 (122471493): mitogen-activated protein kinase 3 isoform X1 [K04371; EC 2.7.11.24]
ELK1 (122477978): ETS domain-containing protein Elk-1 [K04375]
FASLG (122476073): tumor necrosis factor ligand superfamily member 6 [K04389]
RAC1 (122471262): ras-related C3 botulinum toxin substrate 1 isoform X1 [K04392]
122474541: LOW QUALITY PROTEIN: ras-related C3 botulinum toxin substrate 1-like [K04392]
CDC42 (122480065): cell division control protein 42 homolog isoform X1 [K04393]
122480120: LOW QUALITY PROTEIN: cell division control protein 42 homolog [K04393]
PAK1 (122483301): serine/threonine-protein kinase PAK 1 [K04409; EC 2.7.11.1]
PAK2 (122491570): serine/threonine-protein kinase PAK 2 [K04410; EC 2.7.11.1]
STK4 (122496222): serine/threonine-protein kinase 4 [K04411]
MAPK10 (122478691): mitogen-activated protein kinase 10 isoform X1 [K04440; EC 2.7.11.24]
MAPK9 (122485896): mitogen-activated protein kinase 9 isoform X1 [K04440; EC 2.7.11.24]
MAPK8 (122492960): mitogen-activated protein kinase 8 isoform X1 [K04440; EC 2.7.11.24]
AKT1 (122469592): RAC-alpha serine/threonine-protein kinase isoform X1 [K04456; EC 2.7.11.1]
AKT3 (122476061): RAC-gamma serine/threonine-protein kinase isoform X1 [K04456; EC 2.7.11.1]
AKT2 (122494042): RAC-beta serine/threonine-protein kinase isoform X1 [K04456; EC 2.7.11.1]
CHUK (122493134): inhibitor of nuclear factor kappa-B kinase subunit alpha isoform X1 [K04467; EC 2.7.11.10]
RHOA (122488710): transforming protein RhoA [K04513]
INS (122484127): insulin [K04526]
INSR (122488640): LOW QUALITY PROTEIN: insulin receptor [K04527; EC 2.7.10.1]
GNB1 (122479805): guanine nucleotide-binding protein G(I)/G(S)/G(T) subunit beta-1 [K04536]
GNB2 (122471298): guanine nucleotide-binding protein G(I)/G(S)/G(T) subunit beta-2 isoform X1 [K04537]
GNB4 (122491707): guanine nucleotide-binding protein subunit beta-4 [K04538]
GNB5 (122468635): guanine nucleotide-binding protein subunit beta-5 isoform X1 [K04539]
122482482: guanine nucleotide-binding protein G(I)/G(S)/G(O) subunit gamma-3-like [K04540]
GNG3 (122483904): guanine nucleotide-binding protein G(I)/G(S)/G(O) subunit gamma-3 [K04540]
GNG5 (122480706): guanine nucleotide-binding protein G(I)/G(S)/G(O) subunit gamma-5 [K04542]
GNG7 (122486655): guanine nucleotide-binding protein G(I)/G(S)/G(O) subunit gamma-7 [K04543]
GNG8 (122494951): guanine nucleotide-binding protein G(I)/G(S)/G(O) subunit gamma-8 [K04544]
GNG10 (122475050): guanine nucleotide-binding protein G(I)/G(S)/G(O) subunit gamma-10 [K04545]
GNG11 (122487888): guanine nucleotide-binding protein G(I)/G(S)/G(O) subunit gamma-11 [K04546]
GNG13 (122471900): guanine nucleotide-binding protein G(I)/G(S)/G(O) subunit gamma-13 [K04547]
GNGT1 (122487887): guanine nucleotide-binding protein G(T) subunit gamma-T1 [K04548]
GNGT2 (122485401): guanine nucleotide-binding protein G(I)/G(S)/G(O) subunit gamma-T2 [K04549]
BCL2L1 (122496407): bcl-2-like protein 1 [K04570]
RELA (122484468): transcription factor p65 [K04735]
IGF1R (122468290): insulin-like growth factor 1 receptor [K05087; EC 2.7.10.1]
PDGFRB (122493456): platelet-derived growth factor receptor beta isoform X1 [K05089; EC 2.7.10.1]
CSF1R (122493494): macrophage colony-stimulating factor 1 receptor [K05090; EC 2.7.10.1]
KIT (122478870): mast/stem cell growth factor receptor Kit isoform X1 [K05091; EC 2.7.10.1]
FLT3 (122480968): receptor-type tyrosine-protein kinase FLT3 [K05092; EC 2.7.10.1]
FGFR2 (122493321): fibroblast growth factor receptor 2 isoform X1 [K05093; EC 2.7.10.1]
FGFR3 (122479132): fibroblast growth factor receptor 3 isoform X1 [K05094; EC 2.7.10.1]
FGFR4 (122491274): fibroblast growth factor receptor 4 isoform X1 [K05095; EC 2.7.10.1]
FLT1 (122481013): vascular endothelial growth factor receptor 1 [K05096; EC 2.7.10.1]
FLT4 (122485844): vascular endothelial growth factor receptor 3 isoform X1 [K05097; EC 2.7.10.1]
KDR (122478869): vascular endothelial growth factor receptor 2 [K05098; EC 2.7.10.1]
MET (122488133): hepatocyte growth factor receptor [K05099; EC 2.7.10.1]
EPHA2 (122479981): ephrin type-A receptor 2 [K05103; EC 2.7.10.1]
TEK (122475108): angiopoietin-1 receptor isoform X1 [K05121; EC 2.7.10.1]
GRIN1 (122475281): glutamate receptor ionotropic, NMDA 1 [K05208]
GRIN2A (122471679): glutamate receptor ionotropic, NMDA 2A [K05209]
GRIN2B (122473259): glutamate receptor ionotropic, NMDA 2B [K05210]
TBK1 (122473944): serine/threonine-protein kinase TBK1 isoform X1 [K05410; EC 2.7.11.10]
VEGFA (122489562): vascular endothelial growth factor A isoform X1 [K05448]
VEGFC (122470391): vascular endothelial growth factor C [K05449]
VEGFD (122477565): vascular endothelial growth factor D [K05449]
PDGFC (122475093): platelet-derived growth factor C isoform X1 [K05450]
PDGFD (122482899): platelet-derived growth factor D isoform X1 [K05450]
CSF1 (122480903): macrophage colony-stimulating factor 1 isoform X1 [K05453]
FLT3LG (122494815): fms-related tyrosine kinase 3 ligand isoform X1 [K05454]
IGF1 (122472604): insulin-like growth factor I isoform X1 [K05459]
HGF (122487823): hepatocyte growth factor isoform X1 [K05460]
KITLG (122472441): kit ligand isoform X1 [K05461]
EFNA3 (122475951): ephrin-A3 [K05462]
EFNA1 (122476371): ephrin-A1 [K05462]
EFNA4 (122476409): ephrin-A4 isoform X1 [K05462]
EFNA2 (122488595): ephrin-A2 [K05462]
EFNA5 (122491824): ephrin-A5 isoform X1 [K05462]
ANGPT1 (122495712): angiopoietin-1 isoform X1 [K05465]
ANGPT2 (122470174): angiopoietin-2 isoform X1 [K05466]
ANGPT4 (122496446): angiopoietin-4 [K05467]
AFDN (122490187): afadin [K05702]
TIAM1 (122491249): T-lymphoma invasion and metastasis-inducing protein 1 [K05731]
PAK3 (122477541): LOW QUALITY PROTEIN: serine/threonine-protein kinase PAK 3 [K05733; EC 2.7.11.1]
PAK4 (122494071): serine/threonine-protein kinase PAK 4 isoform X1 [K05734; EC 2.7.11.1]
PAK6 (122468785): serine/threonine-protein kinase PAK 6 [K05735; EC 2.7.11.1]
PAK5 (122496567): serine/threonine-protein kinase PAK 5 isoform X1 [K05736; EC 2.7.11.1]
PLCG2 (122494519): 1-phosphatidylinositol 4,5-bisphosphate phosphodiesterase gamma-2 [K05859; EC 3.1.4.11]
PLCE1 (122493047): 1-phosphatidylinositol 4,5-bisphosphate phosphodiesterase epsilon-1 isoform X1 [K05860; EC 3.1.4.11]
SHC1 (122476583): SHC-transforming protein 1 isoform X1 [K06279]
ABL1 (122474547): tyrosine-protein kinase ABL1 isoform X1 [K06619; EC 2.7.10.2]
IKBKB (122472994): inhibitor of nuclear factor kappa-B kinase subunit beta isoform X1 [K07209; EC 2.7.11.10]
IKBKG (122477442): NF-kappa-B essential modulator isoform X1 [K07210]
PTPN11 (122470240): tyrosine-protein phosphatase non-receptor type 11 isoform X1 [K07293; EC 3.1.3.48]
122479767: tyrosine-protein phosphatase non-receptor type 11-like [K07293; EC 3.1.3.48]
122496751: tyrosine-protein kinase ZAP-70 isoform X1 [K07360; EC 2.7.10.2]
LAT (122471517): linker for activation of T cells family member 1 [K07362]
GNB3 (122472382): guanine nucleotide-binding protein G(I)/G(S)/G(T) subunit beta-3 isoform X1 [K07825]
GNG2 (122469086): guanine nucleotide-binding protein G(I)/G(S)/G(O) subunit gamma-2 [K07826]
KRAS (122473961): GTPase KRas [K07827]
NRAS (122480981): GTPase NRas [K07828]
RRAS (122493859): ras-related protein R-Ras [K07829]
RRAS2 (122483585): ras-related protein R-Ras2 isoform X1 [K07830]
MRAS (122491939): ras-related protein M-Ras isoform X1 [K07831]
RALA (122487712): ras-related protein Ral-A [K07834]
RALB (122481248): ras-related protein Ral-B [K07835]
RAP1B (122474003): ras-related protein Rap-1b [K07836]
RAC2 (122472709): ras-related C3 botulinum toxin substrate 2 isoform X1 [K07860]
RAC3 (122485969): ras-related C3 botulinum toxin substrate 3 isoform X1 [K07861]
RAB5A (122492036): ras-related protein Rab-5A [K07887]
RAB5B (122473737): ras-related protein Rab-5B [K07888]
RAB5C (122485595): ras-related protein Rab-5C [K07889]
ARF6 (122469063): ADP-ribosylation factor 6 [K07941]
RASSF5 (122476086): ras association domain-containing protein 5 isoform X1 [K08015]
RAPGEF5 (122487986): Rap guanine nucleotide exchange factor 5 [K08019]
NF1 (122485189): neurofibromin isoform X1 [K08052]
RASA2 (122491919): LOW QUALITY PROTEIN: ras GTPase-activating protein 2 [K08053]
GAB2 (122483286): GRB2-associated-binding protein 2 [K08091]
RALGDS (122474949): ral guanine nucleotide dissociation stimulator isoform X1 [K08732]
122478439: uncharacterized protein LOC122478439 [K08732]
122478535: ral guanine nucleotide dissociation stimulator-like [K08732]
122478537: ral guanine nucleotide dissociation stimulator-like [K08732]
122497556: ral guanine nucleotide dissociation stimulator-like [K08732]
122497557: ral guanine nucleotide dissociation stimulator-like [K08732]
RALBP1 (122470561): ralA-binding protein 1 [K08773]
TGFA (122496971): protransforming growth factor alpha isoform X1 [K08774]
ABL2 (122475624): tyrosine-protein kinase ABL2 isoform X1 [K08887; EC 2.7.10.2]
REL (122496880): proto-oncogene c-Rel [K09254]
GAB1 (122476006): GRB2-associated-binding protein 1 [K09593]
RASSF1 (122487262): ras association domain-containing protein 1 isoform X1 [K09850]
BRAP (122470227): BRCA1-associated protein [K10632; EC 2.3.2.27]
RASGRF2 (122490417): ras-specific guanine nucleotide-releasing factor 2 isoform X1 [K12326]
FOXO4 (122476818): forkhead box protein O4 [K12358]
RASGRP2 (122483972): RAS guanyl-releasing protein 2 isoform X1 [K12361]
RASGRP3 (122466911): ras guanyl-releasing protein 3 isoform X1 [K12362]
RASGRP4 (122494101): LOW QUALITY PROTEIN: RAS guanyl-releasing protein 4 [K12363]
RASA3 (122485206): Ras GTPase-activating protein 3 [K12380]
NTF4 (122494840): neurotrophin-4 [K12457]
122491474: phospholipase A1 member A isoform X1 [K13618; EC 3.1.1.111]
IGF2 (122484126): insulin-like growth factor II isoform X1 [K13769]
KSR1 (122485186): kinase suppressor of Ras 1 [K14958]
PLA2G4F (122467661): cytosolic phospholipase A2 zeta [K16342; EC 3.1.1.4]
PLA2G4E (122467662): cytosolic phospholipase A2 epsilon isoform X1 [K16342; EC 3.1.1.4]
PLA2G4D (122468029): cytosolic phospholipase A2 delta [K16342; EC 3.1.1.4]
122468734: cytosolic phospholipase A2 beta isoform X1 [K16342; EC 3.1.1.4]
PLA2G4A (122476393): cytosolic phospholipase A2 isoform X1 [K16342; EC 3.1.1.4]
PLA2G6 (122472747): 85/88 kDa calcium-independent phospholipase A2 isoform X1 [K16343; EC 3.1.1.4]
PLAAT3 (122483926): phospholipase A and acyltransferase 3 isoform X1 [K16817; EC 3.1.1.32, 3.1.1.4]
VEGFB (122483956): vascular endothelial growth factor B isoform X1 [K16858]
PGF (122469337): placenta growth factor isoform X1 [K16859]
PDGFB (122472773): platelet-derived growth factor subunit B isoform X1 [K17386]
SHC2 (122486600): SHC-transforming protein 2 [K17447]
SHC3 (122475305): SHC-transforming protein 3 [K17448]
SHC4 (122468671): SHC-transforming protein 4 [K17449]
RASA4B (122471334): Ras GTPase-activating protein 4 [K17630]
SYNGAP1 (122489407): Ras/Rap GTPase-activating protein SynGAP [K17631]
RASAL1 (122470245): RAS protein activator-like 1 [K17632]
RASAL2 (122475685): RAS protein activator-like 2 [K17633]
RASAL3 (122487037): RAS protein activator-like 3 [K17634]
RGL1 (122475873): ral guanine nucleotide dissociation stimulator-like 1 [K17635]
RGL2 (122489392): ral guanine nucleotide dissociation stimulator-like 2 [K17636]
EXOC2 (122489308): exocyst complex component 2 [K17637]
RIN1 (122484506): ras and Rab interactor 1 [K17638]
FGF1 (122488446): fibroblast growth factor 1 isoform X1 [K18496]
FGF2 (122469044): LOW QUALITY PROTEIN: fibroblast growth factor 2 [K18497]
KSR2 (122470276): LOW QUALITY PROTEIN: kinase suppressor of Ras 2 [K18529; EC 2.7.11.1]
SHOC2 (122493242): leucine-rich repeat protein SHOC2 [K19613]
PRKCB (122471545): protein kinase C beta type isoform X1 [K19662; EC 2.7.11.13]
PRKCG (122494748): protein kinase C gamma type [K19663; EC 2.7.11.13]
ETS2 (122491165): protein C-ets-2 [K21932]
FGF23 (122472692): fibroblast growth factor 23 [K22428]
FGF21 (122494859): fibroblast growth factor 21 [K22429]
FGF19 (122484387): fibroblast growth factor 19 [K22603]
RALGAPA1 (122469012): ral GTPase-activating protein subunit alpha-1 isoform X1 [K25768]
RALGAPA2 (122496625): LOW QUALITY PROTEIN: ral GTPase-activating protein subunit alpha-2 [K25768]
RALGAPB (122496281): ral GTPase-activating protein subunit beta isoform X1 [K25769]
